RNA processing > RNA modification > tRNA methylation > TRM9-TRM112 tRNA uridine-methyltransferase complex > component TRM112
Micromonas commoda, MapMan bin assignment (PLAZA 5.0)

Identifier: 16.5.7.4.2
Parent bin: RNA processing > RNA modification > tRNA methylation > TRM9-TRM112 tRNA uridine-methyltransferase complex

Genes assigned to this bin (1):
- MCO01G362
